One subsystem of AGORA2 Dolosigranulum pigrum ATCC 51524, a genome-scale metabolic model of Dolosigranulum pigrum ATCC 51524, version 2.01: 6 reactions and 5 genes.

1. Alanine dehydrogenase (EC 1.4.1.1)
   L-alanine + H2O + NAD+ <=> H+ + NADH + Ammonium + Pyruvate  (cytosol)
   Genes: HMPREF9703_RS03330
   MetaNetX MNXR81648

2. Alanine Racemase, EC 5.1.1.1
   L-alanine <=> D-alanine  (cytosol)
   Genes: HMPREF9703_RS04325
   Rhea 20252; KEGG R00401; MetaNetX MNXR95693

3. D-alanine--D-alanine ligase (EC 6.3.2.4)
   2 D-alanine + ATP => ADP + D-Alanyl-D-alanine + H+ + phosphate  (cytosol)
   MetaNetX MNXR614

4. Asparagine Synthase (Glutamine-Hydrolysing), EC 6.3.5.4
   L-aspartate + ATP + L-glutamine + H2O => AMP + L-asparagine + L-glutamate + H+ + Diphosphate  (cytosol)
   Genes: HMPREF9703_RS04905
   Rhea 12231; KEGG R00578; MetaNetX MNXR96059

5. L-Asparagine Amidohydrolase / Cyanoamino Acid Metabolism / Nitrogen Metabolism Ec:3.5.1.1 Ec:3.5.1.38
   L-asparagine + H2O => L-aspartate + Ammonium  (cytosol)
   Genes: HMPREF9703_RS04915
   MetaNetX MNXR81754

6. Aspartate Transaminase, EC 2.6.1.1
   2-Oxoglutarate + L-aspartate <=> L-glutamate + Oxaloacetate  (cytosol)
   Genes: HMPREF9703_RS03580
   Rhea 21827; KEGG R00355; MetaNetX MNXR96079

Subsystem: Alanine and aspartate metabolism